LPS core biosynthesis in Flavobacterium hiemivividum

Class: Bacterial outer membrane biogenesis. Proteins placed by automatic annotation (unreviewed entries).

Member: lipid IVA 3-deoxy-D-manno-octulosonic acid transferase (EC 2.4.99.12). Genes: E0F98_01595 (A0A4R5D212)
  lipid IVA (E. coli) + CMP-3-deoxy-beta-D-manno-octulosonate = alpha-Kdo-(2->6)-lipid IVA (E. coli) + CMP + H(+) [RHEA:28066]
